Organism: Helicobacter brantae. Proteins placed by automatic annotation (unreviewed entries).

Member: D-alanine--D-alanine ligase (EC 6.3.2.4). Genes: ddl (CQA58_06000, A0A3D8J094)
  2 D-alanine + ATP = D-alanyl-D-alanine + ADP + phosphate + H(+) [RHEA:11224]
Member: UDP-N-acetylmuramate dehydrogenase (EC 1.3.1.98). Genes: murB (CQA58_04420, A0A3D8J0N7)
  UDP-N-acetyl-alpha-D-muramate + NADP(+) = UDP-N-acetyl-3-O-(1-carboxyvinyl)-alpha-D-glucosamine + NADPH + H(+) [RHEA:12248]
Member: glutamate racemase (EC 5.1.1.3). Genes: murI (CQA58_03995, A0A3D8J098)
  L-glutamate = D-glutamate [RHEA:12813]
Member: UDP-N-acetylmuramoyl-L-alanine--D-glutamate ligase (EC 6.3.2.9). Genes: murD (CQA58_06445, A0A3D8IZ31)
  UDP-N-acetyl-alpha-D-muramoyl-L-alanine + D-glutamate + ATP = UDP-N-acetyl-alpha-D-muramoyl-L-alanyl-D-glutamate + ADP + phosphate + H(+) [RHEA:16429]
Member: UDP-N-acetylglucosamine 1-carboxyvinyltransferase (EC 2.5.1.7). Genes: murA (CQA58_07015, A0A3D8IVU4)
  phosphoenolpyruvate + UDP-N-acetyl-alpha-D-glucosamine = UDP-N-acetyl-3-O-(1-carboxyvinyl)-alpha-D-glucosamine + phosphate [RHEA:18681]
Member: UDP-N-acetylmuramate--L-alanine ligase (EC 6.3.2.8). Genes: CQA58_00185 (A0A3D8J3R4)
  UDP-N-acetyl-alpha-D-muramate + L-alanine + ATP = UDP-N-acetyl-alpha-D-muramoyl-L-alanine + ADP + phosphate + H(+) [RHEA:23372]
Member: UDP-N-acetylmuramoyl-L-alanyl-D-glutamate--2,6-diaminopimelate ligase (EC 6.3.2.13). Genes: murE (CQA58_04580, A0A3D8J0C1)
  UDP-N-acetyl-alpha-D-muramoyl-L-alanyl-D-glutamate + meso-2,6-diaminopimelate + ATP = UDP-N-acetyl-alpha-D-muramoyl-L-alanyl-gamma-D-glutamyl-meso-2,6-diaminopimelate + ADP + phosphate + H(+) [RHEA:23676]
Member: peptidoglycan glycosyltransferase (EC 2.4.99.28). Genes: CQA58_06530 (A0A3D8IX09)
  [GlcNAc-(1->4)-Mur2Ac(oyl-L-Ala-gamma-D-Glu-L-Lys-D-Ala-D-Ala)](n)-di-trans,octa-cis-undecaprenyl diphosphate + beta-D-GlcNAc-(1->4)-Mur2Ac(oyl-L-Ala-gamma-D-Glu-L-Lys-D-Ala-D-Ala)-di-trans,octa-cis-undecaprenyl diphosphate = [GlcNAc-(1->4)-Mur2Ac(oyl-L-Ala-gamma-D-Glu-L-Lys-D-Ala-D-Ala)](n+1)-di-trans,octa-cis-undecaprenyl diphosphate + di-trans,octa-cis-undecaprenyl diphosphate + H(+) [RHEA:23708]
Member: phospho-N-acetylmuramoyl-pentapeptide-transferase (EC 2.7.8.13). Genes: mraY (CQA58_06440, A0A3D8IZB3)
  UDP-N-acetyl-alpha-D-muramoyl-L-alanyl-gamma-D-glutamyl-meso-2,6-diaminopimeloyl-D-alanyl-D-alanine + di-trans,octa-cis-undecaprenyl phosphate = di-trans,octa-cis-undecaprenyl diphospho-N-acetyl-alpha-D-muramoyl-L-alanyl-D-glutamyl-meso-2,6-diaminopimeloyl-D-alanyl-D-alanine + UMP [RHEA:28386]
Member: undecaprenyldiphospho-muramoylpentapeptide beta-N-acetylglucosaminyltransferase (EC 2.4.1.227). Genes: murG (CQA58_02150, A0A3D8J2X1)
  di-trans,octa-cis-undecaprenyl diphospho-N-acetyl-alpha-D-muramoyl-L-alanyl-D-glutamyl-meso-2,6-diaminopimeloyl-D-alanyl-D-alanine + UDP-N-acetyl-alpha-D-glucosamine = di-trans,octa-cis-undecaprenyl diphospho-[N-acetyl-alpha-D-glucosaminyl-(1->4)]-N-acetyl-alpha-D-muramoyl-L-alanyl-D-glutamyl-meso-2,6-diaminopimeloyl-D-alanyl-D-alanine + UDP + H(+) [RHEA:31227]
Other members. Genes: CQA58_03905 (A0A3D8J0F3), mviN (CQA58_03520, A0A3D8J2W4)

Pathway: peptidoglycan biosynthesis (cell wall biogenesis) in Helicobacter brantae.
